Organism: Homo sapiens

Predicted complexes listed under this subunit:
1. MAPK3, [this subunit] [hu.MAP2]
2. [this subunit], PTPRR [hu.MAP3]
3. [this subunit], DHPS, PTPRR [hu.MAP3]
4. MAPK3, [this subunit], PTPRR [hu.MAP3]
5. MAPK3, [this subunit], DHPS, SUSD4 [hu.MAP2]
6. [this subunit], GATA4, NR5A1 [CFinder, Compleat]
7. [this subunit], CYCS, NONO, TET2, PROSER1 [hu.MAP2]
8. MAPK3, [this subunit], DHPS, PTPRR, SUSD4 [hu.MAP3]
9. MAPK3, [this subunit], DHPS, PTPRR, RPS6KA2 [hu.MAP3]
10. RAF1, [this subunit], ARRB2, MAP3K1 [CFinder, Compleat]
11. [this subunit], SOS1, SH3PXD2A, PNKP [Compleat, NetworkBlast]
12. NR3C1, ETS1, [this subunit], SMAD3, NCOA3 [CFinder, Compleat]
13. MAPK3, [this subunit], RPS6KA3, PTPRR, RFFL, ZDHHC11 [hu.MAP3]
14. MAPK3, [this subunit], DHPS, RPS6KA3, PTPRR, RPS6KA2, RPS6KA1 [hu.MAP3]
15. [this subunit], RPS6KA3, PTPRR, RPS6KA2, RPS6KA1, PHKG1, IRGC [hu.MAP3]
16. MAPK3, [this subunit], MAP2K2, GNAQ, DUSP3, MAP2K1, PLCB1 [Compleat, NetworkBlast]
17. MAPK3, [this subunit], MAP2K2, DUSP3, MAP2K1, SOS1, SH3PXD2A [Compleat, NetworkBlast]
18. PDPK1, PTPRB, PTPRG, MAPK3, [this subunit], TIE1, PXN, TEK, PTPRJ, PTPRO [Compleat, NetworkBlast]
19. MAPK3, [this subunit], RPS6KA3, PTPRR, RPS6KA2, RPS6KA1, PHKG1, IRGC, RFFL, ZDHHC11, CUEDC1 [hu.MAP3]
20. MAPK3, [this subunit], DHPS, RPS6KA3, RPS6KA2, RPS6KA1, PHKG1, ARHGAP15, IRGC, RFFL, ZDHHC11 [hu.MAP3]
21. PFDN6, PFDN1, [this subunit], VBP1, PTPN13, TUBA3E, PFDN5, MAP3K3, MKNK1, PFDN4, PFDN2 [Compleat, NetworkBlast]

Subunit: MAPK1